Aromatic Compound degradation in Sphingobium herbicidovorans MH
Subsystem of EMBL GEMs Sphingobium herbicidovorans MH, a genome-scale metabolic model of Sphingobium herbicidovorans MH. It holds 6 reactions and 2 genes.
The model file names no subsystems; reactions are grouped by the subsystem or pathway that their identifiers have in BiGG, VMH, KEGG or MetaCyc, so a group may be only a fragment of its pathway.

reaction | equation | compartment | EC | gene rule | PMID
BCOALIG2: 4-hydroxybenzoate--coenzyme A ligase | 4-Hydroxybenzoate + ATP + CoA -> AMP + Diphosphate + 4 hydroxybenoyl CoA | cytosol | 6.2.1.27 | WP_037469410.1 | -
SUCBZT2: Succinyl:4-hydroxybenzoate CoA transferase | 4-Hydroxybenzoate + Succinyl-CoA <-> Succinate + 4 hydroxybenoyl CoA | cytosol | - | - | -
BSCT: Benzoylsuccinyl-CoA thiolase | CoA + 4 H+ + O-Succinylbenzoyl-CoA <-> Succinyl-CoA + Benzoyl-CoA | cytosol | - | - | -
BZALDH: Benzyl alcohol dehydrogenase | NAD+ + Benzyl alcohol <-> H+ + NADH + Benzaldehyde | cytosol | 1.1.1.90 | WP_037468183.1 | -
BZDH: Benzaldehyde dehydrogenase | H2O + NAD+ + Benzaldehyde -> 2 H+ + NADH + Benzoate | cytosol | 1.2.1.29 | - | -
BCOALIG: Benzoate CoA ligase | ATP + CoA + 4 H+ + Benzoate -> AMP + Diphosphate + Benzoyl-CoA | cytosol | 6.2.1.25 | WP_037469410.1 | -

Genes: WP_037469410.1, WP_037468183.1